Christensenella sp. MSJ-20
==========================

Carbohydrate-active enzymes of this genome, by CAZy family (locus or protein name [GenBank protein]).
Taxonomy ID: 2841518
Lineage: cellular organisms; Bacteria; Bacillati; Bacillota; Clostridia; Christensenellales; Christensenellaceae; Christensenella; unclassified Christensenella
Glycoside Hydrolases (GH) in 7 proteins; GlycosylTransferases (GT) in 20 proteins; Carbohydrate Esterases (CE) in 14 proteins; Carbohydrate-Binding Modules (CBM) in 5 proteins

GH3 (1): KP626_03400 [QWT55932.1]
GH23 (1): KP626_04900 [QWT54455.1]
GH25+CBM50 (1): KP626_08235 [QWT55075.1]
GH25+CBM50+CBM50+CBM50+CBM50 (1): KP626_07935 [QWT55024.1]
GH73 (1): KP626_08285 [QWT55084.1]
GH190 (1): KP626_03630 [QWT55973.1]
GT2 (6): KP626_06710 [QWT54795.1]; KP626_05785 [QWT56260.1]; KP626_00225 [QWT55360.1]; KP626_04405 [QWT56117.1]; KP626_03680 [QWT55983.1]; KP626_03685 [QWT55984.1]
GT4 (4): KP626_02130 [QWT55711.1]; KP626_06080 [QWT54674.1]; KP626_07365 [QWT54914.1]; KP626_03520 [QWT55953.1]
GT26 (1): KP626_01875 [QWT55665.1]
GT28 (2): KP626_05570 [QWT54578.1]; KP626_04575 [QWT56147.1]
GT39 (1): KP626_01825 [QWT55655.1]
GT51 (2): KP626_02750 [QWT55823.1]; KP626_02790 [QWT55830.1]
GT84 (1): KP626_01170 [QWT55534.1]
GT119 (3): KP626_02695 (FtsW) [QWT55812.1]; KP626_01070 (RodA) [QWT55517.1]; KP626_08985 [QWT55212.1]
CE4 (2): KP626_04830 (PdaA) [QWT56197.1]; KP626_01430 [QWT55584.1]
CE9 (12): KP626_05635 (NagA) [QWT54590.1]; KP626_01435 [QWT55585.1]; KP626_05115 [QWT54494.1]; KP626_00310 (NagA) [QWT55377.1]; KP626_05000 (NagA) [QWT54473.1]; KP626_05015 (NagA) [QWT54476.1]; KP626_03825 (NagA) [QWT56010.1]; KP626_05010 (NagA) [QWT54475.1]; KP626_03830 [QWT56011.1]; KP626_05005 (NagA) [QWT54474.1]; KP626_06270 (NagA) [QWT54711.1]; KP626_00325 (NagA) [QWT55380.1]
CBM12 (1): KP626_06955 [QWT54837.1]
CBM50 (1): KP626_08805 [QWT55181.1]
CBM50+CBM50+GH18 (1): KP626_02210 [QWT55725.1]